Organism: Immundisolibacter cernigliae. Proteins placed by automatic annotation (unreviewed entries).

Sub-pathway: protein N(6)-(lipoyl)lysine from octanoyl-[acyl-carrier-protein]
Step 1 of 2: lipoyl(octanoyl) transferase (EC 2.3.1.181). Genes: lipB (PG2T_10430, A0A1B1YUT0)
  octanoyl-[ACP] + L-lysyl-[protein] = N(6)-octanoyl-L-lysyl-[protein] + holo-[ACP] + H(+) [RHEA:17665]
Step 2 of 2: lipoyl synthase (EC 2.8.1.8). Genes: lipA (PG2T_08405, A0A1B1YTU6)
  [[Fe-S] cluster scaffold protein carrying a second [4Fe-4S](2+) cluster] + N(6)-octanoyl-L-lysyl-[protein] + 2 oxidized [2Fe-2S]-[ferredoxin] + 2 S-adenosyl-L-methionine + 4 H(+) = [[Fe-S] cluster scaffold protein] + N(6)-[(R)-dihydrolipoyl]-L-lysyl-[protein] + 4 Fe(3+) + 2 hydrogen sulfide + 2 5'-deoxyadenosine + 2 L-methionine + 2 reduced [2Fe-2S]-[ferredoxin] [RHEA:16585]

Pathway: protein lipoylation via endogenous pathway (protein modification) in Immundisolibacter cernigliae.
